Organism: Zea mays
Source: MapMan bin assignment (MapMan store resource 537)

Genes assigned to this bin (1):
- LOC100191509 (uncharacterized LOC100191509)

MapMan bin: Protein modification > glycosylation > O-linked glycosylation > serine/threonine O-linked glycosylation > O-fucosyltransferase (SPY)
Identifier: 18.1.2.2.1
Parent bin: Protein modification > glycosylation > O-linked glycosylation > serine/threonine O-linked glycosylation
